Organism: Emiliania huxleyi CCMP1516. Proteins placed by automatic annotation (unreviewed entries).

Sub-pathway: N-acetyl-alpha-D-glucosamine 1-phosphate from alpha-D-glucosamine 6-phosphate (route I)
Step 1 of 2: glucosamine-phosphate N-acetyltransferase (EC 2.3.1.4). Genes: EMIHUDRAFT_47633 (A0A0D3K236)
  D-glucosamine 6-phosphate + acetyl-CoA = N-acetyl-D-glucosamine 6-phosphate + CoA + H(+) [RHEA:10292]

Pathway: UDP-N-acetyl-alpha-D-glucosamine biosynthesis (nucleotide-sugar biosynthesis) in Emiliania huxleyi CCMP1516.
